Organism: Populus trichocarpa
Source: PlantGSEA

Genes (1):
- Potri.015G037200

Gene set: KEGG_ATP-DEPENDENT_RNA_HELICASE_DDX23/PRP28
ATP-dependent RNA helicase DDX23/PRP28
